A KEGG organism pathway
Organism: Aeromonas rivipollensis (Prokaryotes > Bacteria > other Gammaproteobacteria > Aeromonas)
Projected from a reference pathway through KEGG orthologs, so not all of it need apply to this organism.

[Reaction sequence 1]
(1) GTP => 2,5-Diamino-6-(5-phospho-D-ribosylamino)pyrimidin-4(3H)-one. GTP + 4 H2O <=> Formate + 2,5-Diamino-6-(5-phospho-D-ribosylamino)pyrimidin-4(3H)-one + 2 Orthophosphate (R00425, EC 3.5.4.25). Catalysed by GTP cyclohydrolase II: ribA (C7N77_12960); 3,4-dihydroxy 2-butanone 4-phosphate synthase / GTP cyclohydrolase II: ribB (C7N77_19960).
(2) 2,5-Diamino-6-(5-phospho-D-ribosylamino)pyrimidin-4(3H)-one => 5-Amino-6-(5'-phosphoribosylamino)uracil. 2,5-Diamino-6-(5-phospho-D-ribosylamino)pyrimidin-4(3H)-one + H2O <=> 5-Amino-6-(5'-phosphoribosylamino)uracil + Ammonia (R03459, EC 3.5.4.26). Catalysed by diaminohydroxyphosphoribosylaminopyrimidine deaminase / 5-amino-6-(5-phosphoribosylamino)uracil reductase: C7N77_19970.
(3) 5-Amino-6-(5'-phosphoribosylamino)uracil => 5-Amino-6-(5'-phospho-D-ribitylamino)uracil. 5-Amino-6-(5'-phospho-D-ribitylamino)uracil + NADP+ <=> 5-Amino-6-(5'-phosphoribosylamino)uracil + NADPH + H+ (R03458, EC 1.1.1.193). Catalysed by diaminohydroxyphosphoribosylaminopyrimidine deaminase / 5-amino-6-(5-phosphoribosylamino)uracil reductase: C7N77_19970.
(4) 5-Amino-6-(5'-phospho-D-ribitylamino)uracil => 5-Amino-6-(1-D-ribitylamino)uracil. 5-Amino-6-(5'-phospho-D-ribitylamino)uracil + H2O <=> 5-Amino-6-(1-D-ribitylamino)uracil + Orthophosphate (R07280, EC 3.1.3.104). Catalysed by FMN hydrolase / 5-amino-6-(5-phospho-D-ribitylamino)uracil phosphatase: C7N77_02240.
(5) New starting compound: D-Ribulose 5-phosphate => L-3,4-Dihydroxybutan-2-one 4-phosphate. D-Ribulose 5-phosphate <=> L-3,4-Dihydroxybutan-2-one 4-phosphate + Formate (R07281, EC 4.1.99.12). Catalysed by 3,4-dihydroxy 2-butanone 4-phosphate synthase: ribB (C7N77_09885); 3,4-dihydroxy 2-butanone 4-phosphate synthase / GTP cyclohydrolase II: ribB.
(6) 5-Amino-6-(1-D-ribitylamino)uracil + L-3,4-Dihydroxybutan-2-one 4-phosphate => 6,7-Dimethyl-8-(D-ribityl)lumazine. 5-Amino-6-(1-D-ribitylamino)uracil + L-3,4-Dihydroxybutan-2-one 4-phosphate <=> 6,7-Dimethyl-8-(D-ribityl)lumazine + 2 H2O + Orthophosphate (R04457, EC 2.5.1.78). Catalysed by 6,7-dimethyl-8-ribityllumazine synthase: C7N77_19955.
(7) 6,7-Dimethyl-8-(D-ribityl)lumazine => Riboflavin. 2 6,7-Dimethyl-8-(D-ribityl)lumazine <=> Riboflavin + 5-Amino-6-(1-D-ribitylamino)uracil (R00066, EC 2.5.1.9). Catalysed by riboflavin synthase: C7N77_19965, C7N77_14855.
(8) Riboflavin => FMN. ATP + Riboflavin <=> ADP + FMN (R00549, EC 2.7.1.26). Catalysed by riboflavin kinase / FMN adenylyltransferase: C7N77_01110.
(9) FMN => FAD. ATP + FMN <=> Diphosphate + FAD (R00161, EC 2.7.7.2). Catalysed by riboflavin kinase / FMN adenylyltransferase: C7N77_01110.

[Further reactions]
* FMN => Riboflavin. FMN + H2O <=> Riboflavin + Orthophosphate (R00548, EC 3.1.3.102). Catalysed by FMN hydrolase / 5-amino-6-(5-phospho-D-ribitylamino)uracil phosphatase: C7N77_02240.
* Riboflavin => Reduced riboflavin. Reduced riboflavin + NADP+ <=> Riboflavin + NADPH + H+ (R05707, EC 1.5.1.41). Catalysed by NAD(P)H-flavin reductase: C7N77_04455.
* FMN => Reduced FMN. Reduced FMN + NAD+ <=> FMN + NADH + H+ (R05705, EC 1.5.1.41). Catalysed by NAD(P)H-flavin reductase: C7N77_04455.
* Dimethylallyl phosphate + Reduced FMN => Prenylated FMNH2. Dimethylallyl phosphate + Reduced FMN <=> Prenylated FMNH2 + Orthophosphate (R11225, EC 2.5.1.129). Catalysed by flavin prenyltransferase: C7N77_07740.
* FMN => Reduced FMN. Reduced FMN + NADP+ <=> FMN + NADPH + H+ (R05706, EC 1.5.1.38). Catalysed by FMN reductase (NADPH): C7N77_12935.
* Riboflavin => Reduced riboflavin. Reduced riboflavin + NAD+ <=> Riboflavin + NADH + H+ (R09750, EC 1.5.1.41). Catalysed by NAD(P)H-flavin reductase: C7N77_04455.
* Dimethylallyl diphosphate => Dimethylallyl phosphate. Dimethylallyl diphosphate + H2O <=> Dimethylallyl phosphate + Orthophosphate (R12896, EC 3.6.1.-). Catalysed by ADP-ribose diphosphatase: C7N77_01900; phosphatase NudJ: C7N77_10385.

Name of this pathway: Riboflavin metabolism - Aeromonas rivipollensis
KEGG pathway arv00740
Class: Metabolism > Metabolism of cofactors and vitamins

[Modules complete in this genome]
* Riboflavin biosynthesis, plants and bacteria, GTP => riboflavin/FMN/FAD (M00125)
